Spermidine biosynthesis in Mycobacterium syngnathidarum

Class: Amine and polyamine biosynthesis. Proteins placed by automatic annotation (unreviewed entries).

Sub-pathway: spermidine from putrescine
Step 1 of 1: spermidine synthase (EC 2.5.1.16). Genes: speE (BKG61_14120, A0A1Q9W2T1)
  S-adenosyl 3-(methylsulfanyl)propylamine + putrescine = S-methyl-5'-thioadenosine + spermidine + H(+) [RHEA:12721]
